Organism: Haloferax marinum. Proteins placed by automatic annotation (unreviewed entries).

Member: pyridoxal 5'-phosphate synthase (glutamine hydrolyzing) (EC 4.3.3.6). Genes: pdxS (GJR99_12805, A0A6A8G8G8)
  aldehydo-D-ribose 5-phosphate + D-glyceraldehyde 3-phosphate + L-glutamine = pyridoxal 5'-phosphate + L-glutamate + phosphate + 3 H2O + H(+) [RHEA:31507]
Member: pyridoxal 5'-phosphate synthase (glutamine hydrolyzing) (EC 4.3.3.6); glutaminase (EC 3.5.1.2). Genes: pdxT (GJR99_07270, A0A6A8G5J9)
  aldehydo-D-ribose 5-phosphate + D-glyceraldehyde 3-phosphate + L-glutamine = pyridoxal 5'-phosphate + L-glutamate + phosphate + 3 H2O + H(+) [RHEA:31507]
  L-glutamine + H2O = L-glutamate + NH4(+) [RHEA:15889]

Pathway: pyridoxal 5'-phosphate biosynthesis (cofactor biosynthesis) in Haloferax marinum.
